Organism: Sulfuricurvum kujiense DSM 16994. Proteins placed by automatic annotation (unreviewed entries).

Sub-pathway: FMN from riboflavin (ATP route)
Step 1 of 1: riboflavin kinase (EC 2.7.1.26); FAD synthase (EC 2.7.7.2). Genes: Sulku_0818 (E4U1W6)
  riboflavin + ATP = FMN + ADP + H(+) [RHEA:14357]
  FMN + ATP + H(+) = FAD + diphosphate [RHEA:17237]

Pathway: FMN biosynthesis (cofactor biosynthesis) in Sulfuricurvum kujiense DSM 16994.
